Organism: Anopheles farauti. Proteins placed by automatic annotation (unreviewed entries).

Other members. Genes: AFAF001295 (A0A182Q1M4), AFAF013507 (A0A182QN37), AFAF013593 (A0A182QN89)

Pathway: protein sumoylation (protein modification) in Anopheles farauti.
